One subsystem of KBase model GCF_000010585.1, a genome-scale metabolic model of Macrococcoides caseolyticum JCSC5402: 12 reactions and 8 genes.
The model file names no subsystems; reactions are grouped by the subsystem or pathway that their identifiers have in BiGG, VMH, KEGG or MetaCyc, so a group may be only a fragment of its pathway.

1. ATP:shikimate 3-phosphotransferase, EC 2.7.1.71
   ATP + Shikimate ⇌ ADP + H+ + 3-phosphoshikimate  (cytosol)
   Genes: MCCL_RS06580

2. Phosphoenolpyruvate:3-phosphoshikimate 5-O-(1-carboxyvinyl)-transferase, EC 2.5.1.19
   Phosphoenolpyruvate + 3-phosphoshikimate ⇌ Phosphate + 5-O--1-Carboxyvinyl-3-phosphoshikimate  (cytosol)
   Genes: MCCL_RS06235

3. 5-O-(1-Carboxyvinyl)-3-phosphoshikimate phosphate-lyase (chorismate-forming), EC 4.2.3.5
   5-O--1-Carboxyvinyl-3-phosphoshikimate → Phosphate + Chorismate  (cytosol)
   Genes: MCCL_RS06245

4. Chorismate pyruvate-lyase (amino-accepting), EC 4.1.3.27
   L-Glutamine + Chorismate → Pyruvate + L-Glutamate + H+ + Anthranilate  (cytosol)

5. Chorismate pyruvatemutase, EC 5.4.99.5
   Chorismate → Prephenate  (cytosol)

6. L-arogenate:2-oxoglutarate aminotransferase, EC 2.6.1.57, 2.6.1.78
   Oxaloacetate + Pretyrosine ⇌ L-Aspartate + Prephenate  (cytosol)
   Genes: MCCL_RS02565

7. prephenate hydro-lyase (decarboxylating; phenylpyruvate-forming), EC 4.2.1.51, 4.2.1.91
   H+ + Prephenate → H2O + CO2 + Phenylpyruvate  (cytosol)

8. Prephenate:NADP+ oxidoreductase(decarboxylating), EC 1.3.1.13
   NADP + Prephenate → NADPH + CO2 + p-hydroxyphenylpyruvate  (cytosol)

9. Shikimate:NADP+ 3-oxidoreductase, EC 1.1.1.25, 1.1.1.282
   NADP + Shikimate ⇌ NADPH + H+ + 3-Dehydroshikimate  (cytosol)
   Genes: MCCL_RS06925

10. Phosphoenolpyruvate:D-erythrose-4-phosphate C-(1-carboxyvinyl)transferase (phosphate hydrolysing, 2-carboxy-2-oxoethyl-forming), EC 2.5.1.54, 4.1.2.15
   H2O + Phosphoenolpyruvate + D-Erythrose4-phosphate → Phosphate + DAHP  (cytosol)
   Genes: MCCL_RS07810

11. 2-Dehydro-3-deoxy-D-arabino-heptonate 7-phosphate phosphate-lyase (cyclyzing), EC 4.2.3.4
   DAHP → Phosphate + 5-Dehydroquinate  (cytosol)
   Genes: MCCL_RS06240

12. 3-Dehydroquinate hydro-lyase, EC 4.2.1.10
   5-Dehydroquinate → H2O + 3-Dehydroshikimate  (cytosol)
   Genes: MCCL_RS02900

Genes: MCCL_RS06580, MCCL_RS06240, MCCL_RS06925, MCCL_RS06245, MCCL_RS02565, MCCL_RS06235, MCCL_RS02900, MCCL_RS07810

Subsystem: Phenylalanine, tyrosine and tryptophan biosynthesis